Guanine degradation in Ectopseudomonas oleovorans

Class: Purine metabolism. Proteins placed by automatic annotation (unreviewed entries).

Sub-pathway: xanthine from guanine
Step 1 of 1: guanine deaminase (EC 3.5.4.3). Genes: guaD (DBO86_19925, A0A2T5PI18)
  guanine + H2O + H(+) = xanthine + NH4(+) [RHEA:14665]
